RNA polymerase in Ferrovibrio terrae K5

Genome GCF_007197755.1 (Alphaproteobacteria); 7 of 16 orthologous groups present.

- RpoA, DNA-directed RNA polymerase, alpha subunit/40 kD subunit (COG0202): FNB15_RS17335 (WP_144257921.1, 338 aa)
- RpoB, DNA-directed RNA polymerase, beta subunit/140 kD subunit (COG0085): FNB15_RS15490 (WP_144069576.1, 1365 aa)
- RpoC, DNA-directed RNA polymerase, beta' subunit/160 kD subunit (COG0086): FNB15_RS15495 (WP_144069577.1, 1440 aa)
- RpoD, DNA-directed RNA polymerase, sigma subunit (sigma70/sigma32) (COG0568): FNB15_RS04450 (WP_144067550.1, 308 aa), FNB15_RS08585 (WP_144068298.1, 306 aa), FNB15_RS17765 (WP_144257998.1, 308 aa), FNB15_RS20350 (WP_144258472.1, 699 aa)
- RpoE, DNA-directed RNA polymerase specialized sigma subunit, sigma24 family (COG1595): FNB15_RS00280 (WP_185973649.1, 181 aa), FNB15_RS01680 (WP_185973672.1, 178 aa), FNB15_RS04050 (WP_144067475.1, 184 aa), FNB15_RS04700 (WP_185973713.1, 297 aa), FNB15_RS06710 (WP_144067962.1, 178 aa), FNB15_RS07340 (WP_185973754.1, 170 aa), FNB15_RS07995 (WP_246068822.1, 172 aa), FNB15_RS13560 (WP_144069215.1, 165 aa), FNB15_RS15220 (WP_144069528.1, 186 aa), FNB15_RS18715 (WP_144258177.1, 202 aa), FNB15_RS20720 (WP_144258534.1, 180 aa)
- RpoN, DNA-directed RNA polymerase specialized sigma subunit, sigma54 homolog (COG1508): FNB15_RS12705 (WP_144069058.1, 517 aa)
- RpoZ, DNA-directed RNA polymerase, subunit K/omega (COG1758): FNB15_RS17040 (WP_144257864.1, 136 aa)
Not found in this genome: RpoE (COG3343), RpoEps (COG5503), RpoF (COG1460), FliA (COG1191), RPB5 (COG2012), RPB7 (COG1095), RPB9 (COG1594), RPB11 (COG1761), RPC10 (COG1996)
